Organism: Chara braunii
Source: MapMan bin assignment (PLAZA 5.0)

Genes assigned to this bin (1):
- CBR_g22953

MapMan bin: Cell cycle organisation > organellar DNA replication > type-Ia DNA topoisomerase
Identifier: 13.5.4
Parent bin: Cell cycle organisation > organellar DNA replication
